Pathway: Aminoacyl-tRNA biosynthesis - Mycobacterium branderi
KEGG pathway mbrd00970
Organism: Mycobacterium branderi (Prokaryotes > Bacteria > Actinomycetota > Mycobacterium)
Genes are placed on KEGG's reference pathway by orthology. The organism may not use every step.
Class: Genetic Information Processing > Translation

Reactions
- L-Tyrosine => L-Tyrosyl-tRNA(Tyr). ATP + L-Tyrosine + tRNA(Tyr) <=> AMP + Diphosphate + L-Tyrosyl-tRNA(Tyr) (R02918, EC 6.1.1.1). Catalysed by tyrosyl-tRNA synthetase: tyrS (MBRA_40640).
- L-Alanine => L-Alanyl-tRNA. ATP + L-Alanine + tRNA(Ala) <=> AMP + Diphosphate + L-Alanyl-tRNA (R03038, EC 6.1.1.7). Catalysed by alanyl-tRNA synthetase: alaS (MBRA_43610).
- L-Arginine => L-Arginyl-tRNA(Arg). ATP + L-Arginine + tRNA(Arg) <=> AMP + Diphosphate + L-Arginyl-tRNA(Arg) (R03646, EC 6.1.1.19). Catalysed by arginyl-tRNA synthetase: argS (MBRA_30770).
- L-Asparaginyl-tRNA(Asn) => L-Aspartyl-tRNA(Asn). L-Asparaginyl-tRNA(Asn) + L-Glutamate + Orthophosphate + ADP <=> L-Aspartyl-tRNA(Asn) + L-Glutamine + ATP + H2O (R04212, EC 6.3.5.6). Catalysed by aspartyl-tRNA(Asn)/glutamyl-tRNA(Gln) amidotransferase subunit A: gatA (MBRA_48680); aspartyl-tRNA(Asn)/glutamyl-tRNA(Gln) amidotransferase subunit B: gatB (MBRA_48640); aspartyl-tRNA(Asn)/glutamyl-tRNA(Gln) amidotransferase subunit C: gatC (MBRA_48690).
- L-Cysteine => L-Cysteinyl-tRNA(Cys). ATP + L-Cysteine + tRNA(Cys) <=> AMP + Diphosphate + L-Cysteinyl-tRNA(Cys) (R03650, EC 6.1.1.16). Catalysed by cysteinyl-tRNA synthetase: cysS (MBRA_19850).
- Glutaminyl-tRNA => L-Glutamyl-tRNA(Gln). Glutaminyl-tRNA + L-Glutamate + Orthophosphate + ADP <=> L-Glutamyl-tRNA(Gln) + L-Glutamine + ATP + H2O (R03905, EC 6.3.5.7). Catalysed by aspartyl-tRNA(Asn)/glutamyl-tRNA(Gln) amidotransferase subunit A: gatA; aspartyl-tRNA(Asn)/glutamyl-tRNA(Gln) amidotransferase subunit B: gatB; aspartyl-tRNA(Asn)/glutamyl-tRNA(Gln) amidotransferase subunit C: gatC.
- Glycine => Glycyl-tRNA(Gly). ATP + Glycine + tRNA(Gly) <=> AMP + Diphosphate + Glycyl-tRNA(Gly) (R03654, EC 6.1.1.14). Catalysed by glycyl-tRNA synthetase: glyQS (MBRA_34750).
- L-Histidine => L-Histidyl-tRNA(His). ATP + L-Histidine + tRNA(His) <=> AMP + Diphosphate + L-Histidyl-tRNA(His) (R03655, EC 6.1.1.21). Catalysed by histidyl-tRNA synthetase: hisS (MBRA_43890).
- L-Isoleucine => L-Isoleucyl-tRNA(Ile). ATP + L-Isoleucine + tRNA(Ile) <=> AMP + Diphosphate + L-Isoleucyl-tRNA(Ile) (R03656, EC 6.1.1.5). Catalysed by isoleucyl-tRNA synthetase: ileS (MBRA_41910).
- L-Leucine => L-Leucyl-tRNA. ATP + L-Leucine + tRNA(Leu) <=> AMP + Diphosphate + L-Leucyl-tRNA (R03657, EC 6.1.1.4). Catalysed by leucyl-tRNA synthetase: leuS (MBRA_15940).
- L-Lysine => L-Lysyl-tRNA. ATP + L-Lysine + tRNA(Lys) <=> AMP + Diphosphate + L-Lysyl-tRNA (R03658, EC 6.1.1.6). Catalysed by lysyl-tRNA synthetase, class II: lysX (MBRA_40890), lysS1 (MBRA_19640).
- L-Methionine => L-Methionyl-tRNA. ATP + L-Methionine + tRNA(Met) <=> AMP + Diphosphate + L-Methionyl-tRNA (R03659, EC 6.1.1.10). Catalysed by methionyl-tRNA synthetase: metG (MBRA_26310).
- L-Methionyl-tRNA + 10-Formyltetrahydrofolate <=> Tetrahydrofolate + N-Formylmethionyl-tRNA (R03940, EC 2.1.2.9). Catalysed by methionyl-tRNA formyltransferase: fmt (MBRA_43050).
- L-Phenylalanine => L-Phenylalanyl-tRNA(Phe). ATP + L-Phenylalanine + tRNA(Phe) <=> AMP + Diphosphate + L-Phenylalanyl-tRNA(Phe) (R03660, EC 6.1.1.20). Catalysed by phenylalanyl-tRNA synthetase alpha chain: pheS (MBRA_40810); phenylalanyl-tRNA synthetase beta chain: pheT (MBRA_40800).
- L-Proline => L-Prolyl-tRNA(Pro). ATP + L-Proline + tRNA(Pro) <=> AMP + Diphosphate + L-Prolyl-tRNA(Pro) (R03661, EC 6.1.1.15). Catalysed by prolyl-tRNA synthetase: proS (MBRA_46480).
- L-Serine => L-Seryl-tRNA(Ser). ATP + L-Serine + tRNA(Ser) <=> AMP + Diphosphate + L-Seryl-tRNA(Ser) (R03662, EC 6.1.1.11). Catalysed by seryl-tRNA synthetase: serS (MBRA_16760).
- L-Threonine => L-Threonyl-tRNA(Thr). ATP + L-Threonine + tRNA(Thr) <=> AMP + Diphosphate + L-Threonyl-tRNA(Thr) (R03663, EC 6.1.1.3). Catalysed by threonyl-tRNA synthetase: thrS (MBRA_44220).
- L-Tryptophan => L-Tryptophanyl-tRNA(Trp). ATP + L-Tryptophan + tRNA(Trp) <=> AMP + Diphosphate + L-Tryptophanyl-tRNA(Trp) (R03664, EC 6.1.1.2). Catalysed by tryptophanyl-tRNA synthetase: trpS (MBRA_04610).
- L-Valine => L-Valyl-tRNA(Val). ATP + L-Valine + tRNA(Val) <=> AMP + Diphosphate + L-Valyl-tRNA(Val) (R03665, EC 6.1.1.9). Catalysed by valyl-tRNA synthetase: valS (MBRA_33580).
- L-Aspartate => L-Aspartyl-tRNA(Asp). tRNA(Asp) + L-Aspartate + ATP <=> L-Aspartyl-tRNA(Asp) + Diphosphate + AMP (R05577, EC 6.1.1.12). Catalysed by aspartyl-tRNA synthetase: aspS (MBRA_43800).
- L-Glutamate => L-Glutamyl-tRNA(Glu). tRNA(Glu) + L-Glutamate + ATP <=> L-Glutamyl-tRNA(Glu) + Diphosphate + AMP (R05578, EC 6.1.1.17). Catalysed by glutamyl-tRNA synthetase: gltX (MBRA_48410).
- L-Serine => L-Seryl-tRNA(Sec). ATP + L-Serine + tRNA(Sec) <=> AMP + Diphosphate + L-Seryl-tRNA(Sec) (R08218, EC 6.1.1.11). Catalysed by seryl-tRNA synthetase: serS.

Other genes on the map
- MBRA_t00260: tRNA-Ala [K14218]
- MBRA_t00090: tRNA-Ala [K14218]
- MBRA_t00510: tRNA-Ala [K14218]
- MBRA_t00250: tRNA-Arg [K14219]
- MBRA_t00300: tRNA-Arg [K14219]
- MBRA_t00140: tRNA-Arg [K14219]
- MBRA_t00340: tRNA-Arg [K14219]
- MBRA_t00380: tRNA-Asn [K14220]
- MBRA_t00230: tRNA-Asp [K14221]
- MBRA_t00460: tRNA-Cys [K14222]
- MBRA_t00270: tRNA-Gln [K14223]
- MBRA_t00500: tRNA-Gln [K14223]
- MBRA_t00220: tRNA-Glu [K14224]
- MBRA_t00490: tRNA-Glu [K14224]
- MBRA_t00070: tRNA-Gly [K14225]
- MBRA_t00350: tRNA-Gly [K14225]
- MBRA_t00450: tRNA-Gly [K14225]
- MBRA_t00330: tRNA-His [K14226]
- MBRA_t00080: tRNA-Ile [K14227]
- MBRA_t00280: tRNA-Leu [K14228]
- MBRA_t00410: tRNA-Leu [K14228]
- MBRA_t00430: tRNA-Leu [K14228]
- MBRA_t00100: tRNA-Leu [K14228]
- MBRA_t00310: tRNA-Leu [K14228]
- MBRA_t00320: tRNA-Lys [K14229]
- MBRA_t00210: tRNA-Lys [K14229]
- MBRA_t00010: tRNA-Met [K14230]
- MBRA_t00390: tRNA-Met [K14230]
- MBRA_t00040: tRNA-Met [K14230]
- MBRA_t00240: tRNA-Phe [K14231]
- MBRA_t00420: tRNA-Pro [K14232]
- MBRA_t00170: tRNA-Pro [K14232]
- MBRA_t00360: tRNA-Pro [K14232]
- MBRA_t00150: tRNA-Ser [K14233]
- MBRA_t00130: tRNA-Ser [K14233]
- MBRA_t00160: tRNA-Ser [K14233]
- MBRA_t00120: tRNA-Ser [K14233]
- MBRA_t00180: tRNA-Thr [K14234]
- MBRA_t00050: tRNA-Thr [K14234]
- MBRA_t00190: tRNA-Thr [K14234]
- MBRA_t00030: tRNA-Trp [K14235]
- MBRA_t00060: tRNA-Tyr [K14236]
- MBRA_t00440: tRNA-Val [K14237]
- MBRA_t00400: tRNA-Val [K14237]
- MBRA_t00470: tRNA-Val [K14237]
